Organism: Liquorilactobacillus nagelii. Proteins placed by automatic annotation (unreviewed entries).

Sub-pathway: phosphatidylglycerol from CDP-diacylglycerol
Step 1 of 2: CDP-diacylglycerol--glycerol-3-phosphate 1-phosphatidyltransferase (EC 2.7.8.5). Genes: BSQ50_02865 (A0A3S6QTY1)
  a CDP-1,2-diacyl-sn-glycerol + sn-glycerol 3-phosphate = a 1,2-diacyl-sn-glycero-3-phospho-(1'-sn-glycero-3'-phosphate) + CMP + H(+) [RHEA:12593]

Pathway: phosphatidylglycerol biosynthesis (phospholipid metabolism) in Liquorilactobacillus nagelii.
